Organism: Micromonas commoda
Source: MapMan bin assignment (PLAZA 5.0)

Genes assigned to this bin (1):
- MCO14G338

MapMan bin: DNA damage response > nonhomologous end-joining (NHEJ) repair > Ku70-Ku80 helicase complex > component KU70
Identifier: 14.4.1.1
Parent bin: DNA damage response > nonhomologous end-joining (NHEJ) repair > Ku70-Ku80 helicase complex
